Glyoxylate and dicarboxylate metabolism in Prevotella lascolaii (metagenomic species pangenome msp_0260)
Subsystem of Gut microbiome atlas model msp_0260, a genome-scale metabolic model of Prevotella lascolaii (metagenomic species pangenome msp_0260). It holds 8 reactions.
The model file names no subsystems; reactions are grouped by the subsystem or pathway that their identifiers have in BiGG, VMH, KEGG or MetaCyc, so a group may be only a fragment of its pathway.

1. 4-Hydroxy-2-oxoglutarate glyoxylate-lyase (rxn00328), EC 4.1.3.16, 4.1.1.3, 4.1.2.14
   4-Hydroxy-2-oxoglutarate => Pyruvate + Glyoxalate  (cytosol)

2. Glycolate:NAD+ oxidoreductase (rxn00512), EC 1.1.1.26, 1.1.1.29
   NADH + Glyoxalate + H+ => NAD + Glycolate  (cytosol)

3. (S)-2-Hydroxy-acid:oxygen 2-oxidoreductase (rxn00333), EC 1.1.3.15
   O2 + Glycolate => H2O2 + Glyoxalate  (cytosol)

4. Formate:NAD+ oxidoreductase (rxn00371), EC 1.2.1.2
   NAD + Formate => NADH + CO2  (cytosol)

5. glycine synthase (rxn00908), EC 2.1.2.10
   NAD + Glycine + Tetrahydrofolate <=> NADH + CO2 + NH3 + 5-10-Methylenetetrahydrofolate  (cytosol)

6. glycolaldehyde:NAD+ oxidoreductase (rxn00979), EC 1.2.1.21
   H2O + NAD + Glycolaldehyde => NADH + 2 H+ + Glycolate  (cytosol)

7. 2-Phosphoglycolate phosphohydrolase (rxn00980), EC 3.1.3.18
   H2O + 2-Phosphoglycolate => Phosphate + H+ + Glycolate  (cytosol)

8. L-Glutamate:ferredoxin oxidoreductase (transaminating) (rxn12822), EC 1.4.7.1
   2-Oxoglutarate + L-Glutamine + 2 H+ + 2 Reducedferredoxin => 2 L-Glutamate + 2 Oxidizedferredoxin  (cytosol)